Xylan degradation in Planosporangium mesophilum

Class: Glycan degradation. Proteins placed by automatic annotation (unreviewed entries).

Other members. Genes: Pme01_61380 (A0A8J3X3Z5)
